Pyridoxal 5'-phosphate biosynthesis in Vanrija humicola

Class: Cofactor biosynthesis. Proteins placed by automatic annotation (unreviewed entries).

Member: pyridoxal 5'-phosphate synthase (glutamine hydrolyzing) (EC 4.3.3.6). Genes: VHUM_00419 (A0A7D8V602)
  aldehydo-D-ribose 5-phosphate + D-glyceraldehyde 3-phosphate + L-glutamine = pyridoxal 5'-phosphate + L-glutamate + phosphate + 3 H2O + H(+) [RHEA:31507]
